Organism: Ostreococcus lucimarinus
Source: MapMan bin assignment (Mercator4 X4, Ensembl Plants 39)

Genes assigned to this bin (1):
- OSTLU_13624 (predicted protein)

MapMan bin: DNA damage response > DNA repair mechanisms > homologous recombination repair (HR) > Smc5-Smc6 complex > NSE4 Kleisin-like bridging component
Identifier: 14.5.6.5.3
Parent bin: DNA damage response > DNA repair mechanisms > homologous recombination repair (HR) > Smc5-Smc6 complex
